Chromatin organisation > nucleosome remodeling > other chromatin remodeling activities > SMARCAL1-like group > chromatin remodeling factor (SMARCAL1)
Chara braunii, MapMan bin assignment (PLAZA 5.0)

Identifier: 12.4.8.4.1
Parent bin: Chromatin organisation > nucleosome remodeling > other chromatin remodeling activities > SMARCAL1-like group

Genes assigned to this bin (1):
- CBR_g29672
